Ubiquinone and other terpenoid-quinone biosynthesis - Streptomyces tabacisoli
KEGG pathway stac00130
Organism: Streptomyces tabacisoli (Prokaryotes > Bacteria > Actinomycetota > Streptomyces)
Genes are placed on KEGG's reference pathway by orthology. The organism may not use every step.
Only part of this genome's gene assignments is listed here.
Class: Metabolism > Metabolism of cofactors and vitamins

Ubiquinone (UQ), also called coenzyme Q, and plastoquinone (PQ) are electron carriers in oxidative phosphorylation and photosynthesis, respectively. The quinoid nucleus of ubiquinone is derived from the shikimate pathway; 4-hydroxybenzoate is directly formed from chorismate in bacteria, while it can be formed from either chorismate or tyrosine in yeast. The following biosynthesis of terpenoid moiety involves reactions of prenylation, decarboxylation, and three hydroxylations alternating with three methylations. The order of these reactions are somewhat different between bacteria and yeast. Phylloquinone (vitamin K1), menaquinone (vitamin K2), and tocopherol (vitamin E) are fat-soluble vitamins. Phylloquinone is a compound present in all photosynthetic plants serving as a cofactor for photosystem I-mediated electron transport. Menaquinone is an obligatory component of the electron-transfer pathway in bacteria.

Reactions:
  (1R,6R)-6-Hydroxy-2-succinylcyclohexa-2,4-diene-1-carboxylate => 2-Succinylbenzoate. 2-Succinylbenzoate + H2O <=> (1R,6R)-6-Hydroxy-2-succinylcyclohexa-2,4-diene-1-carboxylate (R04031, EC 4.2.1.113). Catalysed by o-succinylbenzoate synthase: menC (ABII15_15200).
  4-Hydroxybenzoate + all-trans-Polyprenyl diphosphate => 4-Hydroxy-3-polyprenylbenzoate. all-trans-Polyprenyl diphosphate + 4-Hydroxybenzoate <=> 4-Hydroxy-3-polyprenylbenzoate + Diphosphate (R05000, EC 2.5.1.39). Catalysed by 4-hydroxybenzoate polyprenyltransferase: mqnP (ABII15_22200).
  3-[(1-Carboxyvinyl)oxy]benzoate => 6-Amino-6-deoxyfutalosine. S-Adenosyl-L-methionine + 3-[(1-Carboxyvinyl)oxy]benzoate + H2O <=> 6-Amino-6-deoxyfutalosine + L-Methionine + HCO3- (R10667, EC 2.5.1.120). Catalysed by aminodeoxyfutalosine synthase: mqnE (ABII15_22230).
  Dehypoxanthine futalosine => Cyclic dehypoxanthine futalosine. Dehypoxanthine futalosine + S-Adenosyl-L-methionine <=> Cyclic dehypoxanthine futalosine + 5'-Deoxyadenosine + L-Methionine (R08588, EC 1.21.98.1). Catalysed by cyclic dehypoxanthinyl futalosine synthase: mqnC (ABII15_22340).
